One subsystem of ecModel_batch_improved (Yeast-Species-GEMs, ec_Tetrapisispora_phaffii_GEM), a genome-scale metabolic model of Tetrapisispora phaffii: 274 reactions and 105 genes (part 1 of 2).

1. 2-methylcitrate synthase, EC 2.3.3.1
   H2O + oxaloacetate + propionyl-CoA => 2-methylcitrate + CoA + H+  (mitochondrion)
   Genes: G8C230_TETPH

2. 4-hydroxy-L-threonine synthase, EC 4.2.3.1
   4-(phosphonooxy)-L-threonine + H2O => 4-hydroxy-L-threonine + phosphate  (cytoplasm)
   Genes: G8BWH8_TETPH

3. cysteine synthase, EC 2.5.1.47, 2.5.1.49
   hydrogen sulfide + O-acetyl-L-serine => acetate + H+ + L-cysteine  (cytoplasm)
   Genes: G8BUU7_TETPH

4. cystathionine gamma-synthase, EC 2.5.1.48
   L-cysteine + O-acetyl-L-homoserine => acetate + H+ + L-cystathionine  (cytoplasm)
   Genes: G8BZR1_TETPH

5. cystathionine g-lyase, EC 4.4.1.1
   H2O + L-cystathionine => 2-oxobutanoate + ammonium + L-cysteine  (cytoplasm)
   Genes: G8BZT5_TETPH

6. O-succinylhomoserine lyase (L-cysteine), EC 4.4.1.1
   L-cysteine + O-succinyl-L-homoserine => H+ + L-cystathionine + succinate  (cytoplasm)
   Genes: G8BZR1_TETPH or G8BZT5_TETPH

7. O-succinylhomoserine lyase (L-cysteine) (reversible), EC 4.4.1.1
   H+ + L-cystathionine + succinate => L-cysteine + O-succinyl-L-homoserine  (cytoplasm)
   Genes: G8BZR1_TETPH or G8BZT5_TETPH

8. homocitrate synthase, EC 2.3.3.14
   2-oxoglutarate + acetyl-CoA + H2O => CoA + H+ + homocitrate  (nucleus)
   Genes: G8C264_TETPH

9. L-allo-threonine aldolase, EC 4.1.2.48
   L-allothreonine => acetaldehyde + L-glycine  (cytoplasm)
   Genes: G8BUN5_TETPH

10. glycine hydroxymethyltransferase (reversible) (arm)
   5,10-methylenetetrahydrofolate + H2O + L-glycine => pmet_r_0502_REV  (cytoplasm)
   Genes: G8C1S7_TETPH or G8C204_TETPH or G8C204_TETPH

11. glycine hydroxymethyltransferase (reversible) (No1)
   1.7581e-05 prot_G8C1S7 + pmet_r_0502_REV => L-serine + THF  (cytoplasm)
   Genes: G8C1S7_TETPH

12. L-serine deaminase, EC 4.3.1.17, 4.3.1.19
   L-serine => ammonium + pyruvate  (cytoplasm)
   Genes: G8BUB4_TETPH

13. pyruvate carboxylase (arm)
   ATP + bicarbonate + pyruvate => pmet_r_0958  (cytoplasm)
   Genes: G8BPK7_TETPH or G8BYQ8_TETPH

14. pyruvate carboxylase (No1)
   pmet_r_0958 + 4.6296e-06 prot_G8BPK7 => ADP + H+ + oxaloacetate + phosphate  (cytoplasm)
   Genes: G8BPK7_TETPH

15. aspartate transaminase (reversible) (arm)
   L-glutamate + oxaloacetate => pmet_r_0216_REV  (cytoplasm)
   Genes: G8BW38_TETPH or G8BW78_TETPH

16. aspartate transaminase (reversible) (No1)
   4.8393e-07 prot_G8BW38 + pmet_r_0216_REV => 2-oxoglutarate + L-aspartate  (cytoplasm)
   Genes: G8BW38_TETPH

17. glutamate synthase (NADH2), EC 1.4.1.14
   2-oxoglutarate + H+ + L-glutamine + NADH => 2 L-glutamate + NAD  (cytoplasm)
   Genes: G8BUK2_TETPH

18. 2-aminoadipate transaminase, EC 2.6.1.39, 2.6.1.57, 2.6.1.7
   2-oxoadipic acid + L-glutamate => 2-oxoglutarate + L-2-aminoadipate  (cytoplasm)
   Genes: G8BN12_TETPH or G8BT02_TETPH or G8C1T4_TETPH

19. phenylalanine transaminase, EC 2.6.1.39, 2.6.1.57
   2-oxoglutarate + L-phenylalanine => keto-phenylpyruvate + L-glutamate  (cytoplasm)
   Genes: G8BT02_TETPH

20. phenylalanine transaminase (reversible), EC 2.6.1.39, 2.6.1.57
   keto-phenylpyruvate + L-glutamate => 2-oxoglutarate + L-phenylalanine  (cytoplasm)
   Genes: G8BT02_TETPH

21. tryptophan transaminase, EC 2.6.1.39, 2.6.1.57
   2-oxoglutarate + L-tryptophan => indole-3-pyruvate + L-glutamate  (cytoplasm)
   Genes: G8BT02_TETPH

22. glutamate 5-kinase, EC 2.7.2.11
   ATP + L-glutamate => ADP + L-gamma-glutamyl phosphate  (cytoplasm)
   Genes: G8BTK0_TETPH

23. glutamate-5-semialdehyde dehydrogenase, EC 1.2.1.41
   H+ + L-gamma-glutamyl phosphate + NADPH => L-glutamic 5-semialdehyde + NADP(+) + phosphate  (cytoplasm)
   Genes: G8BZR8_TETPH

24. isocitrate dehydrogenase (NADP) (arm)
   isocitrate + NADP(+) => pmet_r_0659  (cytoplasm)
   Genes: G8BPV7_TETPH or G8BPG2_TETPH

25. isocitrate dehydrogenase (NADP) (No1)
   pmet_r_0659 + 4.7646e-06 prot_G8BPV7 => 2-oxoglutarate + CO2 + NADPH  (cytoplasm)
   Genes: G8BPV7_TETPH

26. 2-aminoadipate transaminase (reversible), EC 2.6.1.39, 2.6.1.57, 2.6.1.7
   2-oxoglutarate + L-2-aminoadipate => 2-oxoadipic acid + L-glutamate  (cytoplasm)
   Genes: G8BN12_TETPH or G8BT02_TETPH or G8C1T4_TETPH

27. histidinol-phosphate transaminase, EC 2.6.1.9
   3-(imidazol-4-yl)-2-oxopropyl dihydrogen phosphate + L-glutamate => 2-oxoglutarate + L-histidinol phosphate  (cytoplasm)
   Genes: G8BV29_TETPH

28. tyrosine transaminase (reversible), EC 2.6.1.39, 2.6.1.57
   2-oxoglutarate + L-tyrosine => 3-(4-hydroxyphenyl)pyruvate + L-glutamate  (cytoplasm)
   Genes: G8BT02_TETPH

29. tyrosine transaminase, EC 2.6.1.39, 2.6.1.57
   3-(4-hydroxyphenyl)pyruvate + L-glutamate => 2-oxoglutarate + L-tyrosine  (cytoplasm)
   Genes: G8BT02_TETPH

30. aspartate transaminase (arm)
   2-oxoglutarate + L-aspartate => pmet_r_0216  (cytoplasm)
   Genes: G8BW38_TETPH or G8BW78_TETPH

31. aspartate transaminase (No1)
   pmet_r_0216 + 8.6266e-07 prot_G8BW38 => L-glutamate + oxaloacetate  (cytoplasm)
   Genes: G8BW38_TETPH

32. saccharopine dehydrogenase (NADP, L-glutamate forming), EC 1.5.1.10
   H+ + L-allysine + L-glutamate + NADPH => H2O + L-saccharopine + NADP(+)  (cytoplasm)
   Genes: G8C0S1_TETPH

33. saccharopine dehydrogenase (NAD, L-lysine forming) (No1)
   H2O + L-saccharopine + NAD + 1.4775e-05 prot_G8C1D9 => 2-oxoglutarate + H+ + L-lysine + NADH  (cytoplasm)
   Genes: G8C1D9_TETPH

34. isoleucine transaminase (arm)
   2-oxoglutarate + L-isoleucine => pmet_r_0663  (cytoplasm)
   Genes: G8BQ96_TETPH or G8BQZ4_TETPH

35. isoleucine transaminase (No1)
   2.584e-07 prot_G8BQ96 + pmet_r_0663 => (S)-3-methyl-2-oxopentanoate + L-glutamate  (cytoplasm)
   Genes: G8BQ96_TETPH

36. isoleucine transaminase (reversible) (arm)
   (S)-3-methyl-2-oxopentanoate + L-glutamate => pmet_r_0663_REV  (cytoplasm)
   Genes: G8BQ96_TETPH or G8BQZ4_TETPH

37. isoleucine transaminase (reversible) (No1)
   2.584e-07 prot_G8BQ96 + pmet_r_0663_REV => 2-oxoglutarate + L-isoleucine  (cytoplasm)
   Genes: G8BQ96_TETPH

38. L-erythro-4-hydroxyglutamate:2-oxoglutarate aminotransferase (No1)
   2-oxoglutarate + erythro-4-hydroxy-L-glutamic acid + 8.6266e-07 prot_G8BW38 => 4-hydroxy-2-oxoglutarate + L-glutamate  (cytoplasm)
   Genes: G8BW38_TETPH

39. glutamine synthetase (No1)
   ammonium + ATP + L-glutamate + 3.9124e-05 prot_G8BP87 => ADP + H+ + L-glutamine + phosphate  (cytoplasm)
   Genes: G8BP87_TETPH

40. anthranilate synthase, EC 4.1.3.27
   chorismate + L-glutamine => anthranilate + H+ + L-glutamate + pyruvate  (cytoplasm)
   Genes: G8BTG6_TETPH and G8C1F7_TETPH

41. anthranilate phosphoribosyltransferase, EC 2.4.2.18
   anthranilate + PRPP => diphosphate + N-(5-phospho-beta-D-ribosyl)anthranilate  (cytoplasm)
   Genes: G8BX69_TETPH

42. phosphoribosylanthranilate isomerase, EC 5.3.1.24
   N-(5-phospho-beta-D-ribosyl)anthranilate => 1-(2-carboxyphenylamino)-1-deoxy-D-ribulose 5-phosphate  (cytoplasm)
   Genes: G8BWX1_TETPH

43. indole-3-glycerol-phosphate synthase, EC 4.1.1.48, 4.1.3.27
   1-(2-carboxyphenylamino)-1-deoxy-D-ribulose 5-phosphate + H+ => 1-C-(indol-3-yl)glycerol 3-phosphate + CO2 + H2O  (cytoplasm)
   Genes: G8C1F7_TETPH

44. tryptophan synthase (indoleglycerol phosphate) (No1)
   1-C-(indol-3-yl)glycerol 3-phosphate + L-serine + 0.012456 prot_G8BZH6 => glyceraldehyde 3-phosphate + H2O + L-tryptophan  (cytoplasm)
   Genes: G8BZH6_TETPH

45. glyceraldehyde-3-phosphate dehydrogenase (No1)
   glyceraldehyde 3-phosphate + NAD + phosphate + 9.5785e-06 prot_G8BNR9 => 1,3-bisphospho-D-glycerate + H+ + NADH  (cytoplasm)
   Genes: G8BNR9_TETPH

46. diphosphoglyceromutase (No1)
   1,3-bisphospho-D-glycerate + 5.2411e-07 prot_G8BTV2 => 2,3-bisphospho-D-glyceric acid + H+  (cytoplasm)
   Genes: G8BTV2_TETPH

47. diphosphoglyceromutase (reversible) (No1)
   2,3-bisphospho-D-glyceric acid + H+ + 5.2411e-07 prot_G8BTV2 => 1,3-bisphospho-D-glycerate  (cytoplasm)
   Genes: G8BTV2_TETPH

48. phosphoglycerate kinase (No1)
   1,3-bisphospho-D-glycerate + ADP + 2.8842e-07 prot_G8C1P0 => 3-phosphonato-D-glycerate(3-) + ATP  (cytoplasm)
   Genes: G8C1P0_TETPH

49. phosphoglycerate dehydrogenase (No1)
   3-phosphonato-D-glycerate(3-) + NAD + 2.3304e-08 prot_G8BYI5 => 3-phospho-hydroxypyruvate + H+ + NADH  (cytoplasm)
   Genes: G8BYI5_TETPH

50. phosphoserine transaminase (No1)
   3-phospho-hydroxypyruvate + L-glutamate + 1.225e-05 prot_G8BUG6 => 2-oxoglutarate + 3-phospho-serine  (cytoplasm)
   Genes: G8BUG6_TETPH

51. leucine transaminase (arm)
   2-oxoglutarate + L-leucine => pmet_r_0699  (cytoplasm)
   Genes: G8BQ96_TETPH or G8BQZ4_TETPH

52. leucine transaminase (No1)
   3.0933e-07 prot_G8BQ96 + pmet_r_0699 => 4-methyl-2-oxopentanoate + L-glutamate  (cytoplasm)
   Genes: G8BQ96_TETPH

53. leucine transaminase (reversible) (arm)
   4-methyl-2-oxopentanoate + L-glutamate => pmet_r_0699_REV  (cytoplasm)
   Genes: G8BQ96_TETPH or G8BQZ4_TETPH

54. leucine transaminase (reversible) (No1)
   2.584e-07 prot_G8BQ96 + pmet_r_0699_REV => 2-oxoglutarate + L-leucine  (cytoplasm)
   Genes: G8BQ96_TETPH

55. valine transaminase (arm)
   2-oxoglutarate + L-valine => pmet_r_1087  (cytoplasm)
   Genes: G8BQ96_TETPH or G8BQZ4_TETPH

56. valine transaminase (No1)
   2.2474e-07 prot_G8BQ96 + pmet_r_1087 => 3-methyl-2-oxobutanoate + L-glutamate  (cytoplasm)
   Genes: G8BQ96_TETPH

57. 2-isopropylmalate synthase, EC 2.3.3.13
   3-methyl-2-oxobutanoate + acetyl-CoA + H2O => 2-isopropylmalate + CoA + H+  (cytoplasm)
   Genes: G8BV76_TETPH

58. 2-isopropylmalate hydratase (reversible) (No1)
   2-isopropylmalate + 2.9965e-05 prot_G8BZG6 => 2-isopropylmaleic acid + H2O  (cytoplasm)
   Genes: G8BZG6_TETPH

59. 2-isopropylmalate hydratase (No1)
   2-isopropylmaleic acid + H2O + 2.9965e-05 prot_G8BZG6 => 2-isopropylmalate  (cytoplasm)
   Genes: G8BZG6_TETPH

60. 3-isopropylmalate dehydratase (reversible) (No1)
   2-isopropylmaleic acid + H2O + 2.9965e-05 prot_G8BZG6 => (2R,3S)-3-isopropylmalate  (cytoplasm)
   Genes: G8BZG6_TETPH

61. 3-isopropylmalate dehydratase (No1)
   (2R,3S)-3-isopropylmalate + 2.9965e-05 prot_G8BZG6 => 2-isopropylmaleic acid + H2O  (cytoplasm)
   Genes: G8BZG6_TETPH

62. 3-isopropylmalate dehydrogenase (No1)
   (2R,3S)-3-isopropylmalate + NAD + 3.0694e-05 prot_G8BPW4 => (2S)-2-isopropyl-3-oxosuccinate + H+ + NADH  (cytoplasm)
   Genes: G8BPW4_TETPH

63. 2-oxo-4-methyl-3-carboxypentanoate decarboxylation (arm)
   (2S)-2-isopropyl-3-oxosuccinate + H+ => pmet_r_0029  (cytoplasm)
   Genes: G8BQ96_TETPH or G8BQZ4_TETPH

64. 2-oxo-4-methyl-3-carboxypentanoate decarboxylation (No1)
   2.2474e-07 prot_G8BQ96 + pmet_r_0029 => 4-methyl-2-oxopentanoate + CO2  (cytoplasm)
   Genes: G8BQ96_TETPH

65. 2-oxo-4-methyl-3-carboxypentanoate decarboxylation (No2)
   2.2474e-07 prot_G8BQZ4 + pmet_r_0029 => 4-methyl-2-oxopentanoate + CO2  (cytoplasm)
   Genes: G8BQZ4_TETPH

66. valine transaminase (reversible) (arm)
   3-methyl-2-oxobutanoate + L-glutamate => pmet_r_1087_REV  (cytoplasm)
   Genes: G8BQ96_TETPH or G8BQZ4_TETPH

67. valine transaminase (reversible) (No1)
   2.584e-07 prot_G8BQ96 + pmet_r_1087_REV => 2-oxoglutarate + L-valine  (cytoplasm)
   Genes: G8BQ96_TETPH

68. valine transaminase (reversible) (No2)
   2.584e-07 prot_G8BQZ4 + pmet_r_1087_REV => 2-oxoglutarate + L-valine  (cytoplasm)
   Genes: G8BQZ4_TETPH

69. valine transaminase (No2)
   2.2474e-07 prot_G8BQZ4 + pmet_r_1087 => 3-methyl-2-oxobutanoate + L-glutamate  (cytoplasm)
   Genes: G8BQZ4_TETPH

70. leucine transaminase (reversible) (No2)
   2.584e-07 prot_G8BQZ4 + pmet_r_0699_REV => 2-oxoglutarate + L-leucine  (cytoplasm)
   Genes: G8BQZ4_TETPH

71. leucine transaminase (No2)
   3.0933e-07 prot_G8BQZ4 + pmet_r_0699 => 4-methyl-2-oxopentanoate + L-glutamate  (cytoplasm)
   Genes: G8BQZ4_TETPH

72. phosphoserine phosphatase (L-serine), EC 3.1.3.3
   3-phospho-serine + H2O => L-serine + phosphate  (cytoplasm)
   Genes: G8BNT8_TETPH

73. cystathionine beta-synthase (No1)
   L-homocysteine + L-serine + 1.292e-05 prot_G8BZI8 => H2O + L-cystathionine  (cytoplasm)
   Genes: G8BZI8_TETPH

74. glycine hydroxymethyltransferase (arm)
   L-serine + THF => pmet_r_0502  (cytoplasm)
   Genes: G8C1S7_TETPH or G8C204_TETPH or G8C204_TETPH

75. glycine hydroxymethyltransferase (No1)
   pmet_r_0502 + 1.8519e-05 prot_G8C1S7 => 5,10-methylenetetrahydrofolate + H2O + L-glycine  (cytoplasm)
   Genes: G8C1S7_TETPH

76. glycine hydroxymethyltransferase (No2)
   pmet_r_0502 + 1.8519e-05 prot_G8C204 => 5,10-methylenetetrahydrofolate + H2O + L-glycine  (cytoplasm)
   Genes: G8C204_TETPH

77. phosphoglycerate mutase (arm)
   3-phosphonato-D-glycerate(3-) => pmet_r_0893  (cytoplasm)
   Genes: G8BVN9_TETPH or G8BTV2_TETPH

78. phosphoglycerate mutase (No1)
   pmet_r_0893 + 5.2411e-07 prot_G8BVN9 => 2-phospho-D-glyceric acid  (cytoplasm)
   Genes: G8BVN9_TETPH

79. enolase, EC 4.2.1.11
   2-phospho-D-glyceric acid => H2O + phosphoenolpyruvate  (cytoplasm)
   Genes: G8BX25_TETPH

80. enolase (reversible), EC 4.2.1.11
   H2O + phosphoenolpyruvate => 2-phospho-D-glyceric acid  (cytoplasm)
   Genes: G8BX25_TETPH

81. phosphoglycerate mutase (reversible) (arm)
   2-phospho-D-glyceric acid => pmet_r_0893_REV  (cytoplasm)
   Genes: G8BVN9_TETPH or G8BTV2_TETPH

82. phosphoglycerate mutase (reversible) (No1)
   5.2411e-07 prot_G8BVN9 + pmet_r_0893_REV => 3-phosphonato-D-glycerate(3-)  (cytoplasm)
   Genes: G8BVN9_TETPH

83. phosphoglycerate kinase (reversible) (No1)
   3-phosphonato-D-glycerate(3-) + ATP + 7.8468e-07 prot_G8C1P0 => 1,3-bisphospho-D-glycerate + ADP  (cytoplasm)
   Genes: G8C1P0_TETPH

84. glyceraldehyde-3-phosphate dehydrogenase (reversible) (No1)
   1,3-bisphospho-D-glycerate + H+ + NADH + 3.7742e-06 prot_G8BNR9 => glyceraldehyde 3-phosphate + NAD + phosphate  (cytoplasm)
   Genes: G8BNR9_TETPH

85. transaldolase (No1)
   glyceraldehyde 3-phosphate + sedoheptulose 7-phosphate + 1.213e-05 prot_G8BYE7 => D-erythrose 4-phosphate + D-fructose 6-phosphate  (cytoplasm)
   Genes: G8BYE7_TETPH

86. 3-deoxy-D-arabino-heptulosonate 7-phosphate synthetase (arm)
   D-erythrose 4-phosphate + H2O + phosphoenolpyruvate => pmet_r_0042  (cytoplasm)
   Genes: G8BPJ8_TETPH or G8C0G7_TETPH

87. 3-deoxy-D-arabino-heptulosonate 7-phosphate synthetase (No1)
   2.3742e-05 prot_G8BPJ8 + pmet_r_0042 => 7-phospho-2-dehydro-3-deoxy-D-arabino-heptonic acid + phosphate  (cytoplasm)
   Genes: G8BPJ8_TETPH

88. 3-dehydroquinate synthase (No1)
   7-phospho-2-dehydro-3-deoxy-D-arabino-heptonic acid + 2.2222e-06 prot_G8BR86 => 3-dehydroquinate + phosphate  (cytoplasm)
   Genes: G8BR86_TETPH

89. 3-dehydroquinate dehydratase (No1)
   3-dehydroquinate + 2.2222e-06 prot_G8BR86 => 3-dehydroshikimate + H2O  (cytoplasm)
   Genes: G8BR86_TETPH

90. shikimate dehydrogenase (No1)
   3-dehydroshikimate + H+ + NADPH + 2.898e-06 prot_G8BR86 => NADP(+) + shikimate  (cytoplasm)
   Genes: G8BR86_TETPH

91. shikimate kinase (No1)
   ATP + shikimate + 0.00018519 prot_G8BR86 => 3-phosphoshikimic acid + ADP + H+  (cytoplasm)
   Genes: G8BR86_TETPH

92. 3-phosphoshikimate 1-carboxyvinyltransferase (No1)
   3-phosphoshikimic acid + phosphoenolpyruvate + 8.2672e-06 prot_G8BR86 => 5-O-(1-carboxyvinyl)-3-phosphoshikimic acid + phosphate  (cytoplasm)
   Genes: G8BR86_TETPH

93. chorismate synthase (No1)
   5-O-(1-carboxyvinyl)-3-phosphoshikimic acid + 0.00031928 prot_G8BQJ6 => chorismate + phosphate  (cytoplasm)
   Genes: G8BQJ6_TETPH

94. chorismate mutase (No1)
   chorismate + 7.6947e-07 prot_G8C0L6 => prephenate  (cytoplasm)
   Genes: G8C0L6_TETPH

95. prephenate dehydratase, EC 4.2.1.51
   H+ + prephenate => CO2 + H2O + keto-phenylpyruvate  (cytoplasm)
   Genes: G8BMJ7_TETPH

96. 3-deoxy-D-arabino-heptulosonate 7-phosphate synthetase (No2)
   2.3742e-05 prot_G8C0G7 + pmet_r_0042 => 7-phospho-2-dehydro-3-deoxy-D-arabino-heptonic acid + phosphate  (cytoplasm)
   Genes: G8C0G7_TETPH

97. transketolase 2 (arm)
   D-erythrose 4-phosphate + D-xylulose 5-phosphate => pmet_r_1050  (cytoplasm)
   Genes: G8C0M6_TETPH or G8BNE8_TETPH

98. transketolase 2 (No1)
   2.851e-06 prot_G8C0M6 + pmet_r_1050 => D-fructose 6-phosphate + glyceraldehyde 3-phosphate  (cytoplasm)
   Genes: G8C0M6_TETPH

99. phosphofructokinase (arm)
   ATP + D-fructose 6-phosphate => pmet_r_0886  (cytoplasm)
   Genes: G8BWG9_TETPH or G8BNW7_TETPH

100. phosphofructokinase (No1)
   pmet_r_0886 + 7.7809e-07 prot_G8BWG9 => ADP + D-fructose 1,6-bisphosphate + H+  (cytoplasm)
   Genes: G8BWG9_TETPH

101. fructose-bisphosphate aldolase (No1)
   D-fructose 1,6-bisphosphate + 4.3066e-06 prot_G8C189 => dihydroxyacetone phosphate + glyceraldehyde 3-phosphate  (cytoplasm)
   Genes: G8C189_TETPH

102. triose-phosphate isomerase (No1)
   dihydroxyacetone phosphate + 5.5556e-07 prot_G8C0I1 => glyceraldehyde 3-phosphate  (cytoplasm)
   Genes: G8C0I1_TETPH

103. fructose-bisphosphate aldolase (reversible) (No1)
   dihydroxyacetone phosphate + glyceraldehyde 3-phosphate + 0.13889 prot_G8C189 => D-fructose 1,6-bisphosphate  (cytoplasm)
   Genes: G8C189_TETPH

104. transketolase 1 (reversible) (arm)
   glyceraldehyde 3-phosphate + sedoheptulose 7-phosphate => pmet_r_1049_REV  (cytoplasm)
   Genes: G8C0M6_TETPH or G8BNE8_TETPH

105. transketolase 1 (reversible) (No1)
   2.851e-06 prot_G8C0M6 + pmet_r_1049_REV => D-xylulose 5-phosphate + ribose-5-phosphate  (cytoplasm)
   Genes: G8C0M6_TETPH

106. transketolase 1 (arm)
   D-xylulose 5-phosphate + ribose-5-phosphate => pmet_r_1049  (cytoplasm)
   Genes: G8C0M6_TETPH or G8BNE8_TETPH

107. transketolase 1 (No1)
   pmet_r_1049 + 2.851e-06 prot_G8C0M6 => glyceraldehyde 3-phosphate + sedoheptulose 7-phosphate  (cytoplasm)
   Genes: G8C0M6_TETPH

108. transketolase 2 (reversible) (arm)
   D-fructose 6-phosphate + glyceraldehyde 3-phosphate => pmet_r_1050_REV  (cytoplasm)
   Genes: G8C0M6_TETPH or G8BNE8_TETPH

109. transketolase 2 (reversible) (No1)
   2.851e-06 prot_G8C0M6 + pmet_r_1050_REV => D-erythrose 4-phosphate + D-xylulose 5-phosphate  (cytoplasm)
   Genes: G8C0M6_TETPH

110. sedoheptulose 1,7-bisphosphate D-glyceraldehyde-3-phosphate-lyase (reversible) (No1)
   D-erythrose 4-phosphate + dihydroxyacetone phosphate + 0.13889 prot_G8C189 => sedoheptulose 1,7-bisphosphate  (cytoplasm)
   Genes: G8C189_TETPH

111. sedoheptulose bisphosphatase, EC 3.1.3.37
   sedoheptulose 1,7-bisphosphate => phosphate + sedoheptulose 7-phosphate  (cytoplasm)
   Genes: G8BPR3_TETPH

112. phosphofructokinase (s7p) (arm)
   ATP + sedoheptulose 7-phosphate => pmet_r_0887  (cytoplasm)
   Genes: G8BWG9_TETPH or G8BNW7_TETPH

113. phosphofructokinase (s7p) (No1)
   7.7809e-07 prot_G8BWG9 + pmet_r_0887 => ADP + H+ + sedoheptulose 1,7-bisphosphate  (cytoplasm)
   Genes: G8BWG9_TETPH

114. sedoheptulose 1,7-bisphosphate D-glyceraldehyde-3-phosphate-lyase (No1)
   sedoheptulose 1,7-bisphosphate + 0.092593 prot_G8C189 => D-erythrose 4-phosphate + dihydroxyacetone phosphate  (cytoplasm)
   Genes: G8C189_TETPH

115. transaldolase (reversible) (No1)
   D-erythrose 4-phosphate + D-fructose 6-phosphate + 1.213e-05 prot_G8BYE7 => glyceraldehyde 3-phosphate + sedoheptulose 7-phosphate  (cytoplasm)
   Genes: G8BYE7_TETPH

116. triose-phosphate isomerase (reversible) (No1)
   glyceraldehyde 3-phosphate + 1.6633e-08 prot_G8C0I1 => dihydroxyacetone phosphate  (cytoplasm)
   Genes: G8C0I1_TETPH

117. D-fructose 1-phosphate D-glyceraldehyde-3-phosphate-lyase (reversible) (No1)
   D-glyceraldehyde + dihydroxyacetone phosphate + 0.13889 prot_G8C189 => D-fructose 1-phosphate  (cytoplasm)
   Genes: G8C189_TETPH

118. D-fructose 1-phosphate D-glyceraldehyde-3-phosphate-lyase (No1)
   D-fructose 1-phosphate + 4.5687e-05 prot_G8C189 => D-glyceraldehyde + dihydroxyacetone phosphate  (cytoplasm)
   Genes: G8C189_TETPH

119. phosphofructokinase (s7p) (No2)
   7.7809e-07 prot_G8BNW7 + pmet_r_0887 => ADP + H+ + sedoheptulose 1,7-bisphosphate  (cytoplasm)
   Genes: G8BNW7_TETPH

120. ribulose 5-phosphate 3-epimerase (reversible) (No1)
   D-xylulose 5-phosphate + 2.1368e-07 prot_G8BPQ8 => D-ribulose 5-phosphate  (cytoplasm)
   Genes: G8BPQ8_TETPH

121. ribose-5-phosphate isomerase, EC 5.3.1.6
   D-ribulose 5-phosphate => ribose-5-phosphate  (cytoplasm)
   Genes: G8BV63_TETPH

122. phosphoribosylpyrophosphate synthetase, EC 2.7.6.1
   ATP + ribose-5-phosphate => AMP + H+ + PRPP  (cytoplasm)
   Genes: (G8BPE7_TETPH and G8C249_TETPH) or (G8BPE7_TETPH and G8BWC0_TETPH) or (G8C249_TETPH and G8C245_TETPH)

123. ATP phosphoribosyltransferase, EC 2.4.2.17
   ATP + PRPP => 5-phosphoribosyl-ATP + diphosphate  (cytoplasm)
   Genes: G8BR94_TETPH

124. phosphoribosyl-ATP pyrophosphatase (No1)
   5-phosphoribosyl-ATP + H2O + 7.9365e-06 prot_G8BU80 => 1-(5-phosphoribosyl)-5'-AMP + diphosphate + H+  (cytoplasm)
   Genes: G8BU80_TETPH

125. phosphoribosyl-AMP cyclohydrolase (No1)
   1-(5-phosphoribosyl)-5'-AMP + H2O + 7.9365e-06 prot_G8BU80 => 1-(5-phospho-D-ribosyl)-5-[(5-phospho-D-ribosylamino)methylideneamino]imidazole-4-carboxamide  (cytoplasm)
   Genes: G8BU80_TETPH

126. 1-(5-phosphoribosyl)-5-[(5-phosphoribosylamino)methylideneamino)imidazole-4-carboxamide isomerase (No1)
   1-(5-phospho-D-ribosyl)-5-[(5-phospho-D-ribosylamino)methylideneamino]imidazole-4-carboxamide + 8.6806e-06 prot_G8BQT9 => 5-[(5-phospho-1-deoxy-D-ribulos-1-ylamino)methylideneamino]-1-(5-phospho-D-ribosyl)imidazole-4-carboxamide  (cytoplasm)
   Genes: G8BQT9_TETPH

127. Imidazole-glycerol-3-phosphate synthase (No1)
   5-[(5-phospho-1-deoxy-D-ribulos-1-ylamino)methylideneamino]-1-(5-phospho-D-ribosyl)imidazole-4-carboxamide + L-glutamine + 1.2626e-05 prot_G8BYT8 => AICAR + D-erythro-1-(imidazol-4-yl)glycerol 3-phosphate + H+ + L-glutamate  (cytoplasm)
   Genes: G8BYT8_TETPH

128. imidazoleglycerol-phosphate dehydratase (No1)
   D-erythro-1-(imidazol-4-yl)glycerol 3-phosphate + 0.00010753 prot_G8BMR4 => 3-(imidazol-4-yl)-2-oxopropyl dihydrogen phosphate + H2O  (cytoplasm)
   Genes: G8BMR4_TETPH

129. ribose-5-phosphate isomerase (reversible), EC 5.3.1.6
   ribose-5-phosphate => D-ribulose 5-phosphate  (cytoplasm)
   Genes: G8BV63_TETPH

130. ribulose 5-phosphate 3-epimerase (No1)
   D-ribulose 5-phosphate + 2.1368e-07 prot_G8BPQ8 => D-xylulose 5-phosphate  (cytoplasm)
   Genes: G8BPQ8_TETPH

131. transketolase 2 (reversible) (No2)
   2.851e-06 prot_G8BNE8 + pmet_r_1050_REV => D-erythrose 4-phosphate + D-xylulose 5-phosphate  (cytoplasm)
   Genes: G8BNE8_TETPH

132. transketolase 1 (No2)
   pmet_r_1049 + 2.851e-06 prot_G8BNE8 => glyceraldehyde 3-phosphate + sedoheptulose 7-phosphate  (cytoplasm)
   Genes: G8BNE8_TETPH

133. transketolase 1 (reversible) (No2)
   2.851e-06 prot_G8BNE8 + pmet_r_1049_REV => D-xylulose 5-phosphate + ribose-5-phosphate  (cytoplasm)
   Genes: G8BNE8_TETPH

134. phosphofructokinase (No2)
   pmet_r_0886 + 7.7809e-07 prot_G8BNW7 => ADP + D-fructose 1,6-bisphosphate + H+  (cytoplasm)
   Genes: G8BNW7_TETPH

135. transketolase 2 (No2)
   2.851e-06 prot_G8BNE8 + pmet_r_1050 => D-fructose 6-phosphate + glyceraldehyde 3-phosphate  (cytoplasm)
   Genes: G8BNE8_TETPH

136. phosphoglycerate mutase (reversible) (No2)
   5.2411e-07 prot_G8BTV2 + pmet_r_0893_REV => 3-phosphonato-D-glycerate(3-)  (cytoplasm)
   Genes: G8BTV2_TETPH

137. pyruvate kinase (No1)
   ADP + H+ + phosphoenolpyruvate + 1.1973e-06 prot_G8BWN6 => ATP + pyruvate  (cytoplasm)
   Genes: G8BWN6_TETPH

138. phosphoglycerate mutase (No2)
   5.2411e-07 prot_G8BTV2 + pmet_r_0893 => 2-phospho-D-glyceric acid  (cytoplasm)
   Genes: G8BTV2_TETPH

139. isoleucine transaminase (reversible) (No2)
   2.584e-07 prot_G8BQZ4 + pmet_r_0663_REV => 2-oxoglutarate + L-isoleucine  (cytoplasm)
   Genes: G8BQZ4_TETPH

140. isoleucine transaminase (No2)
   2.584e-07 prot_G8BQZ4 + pmet_r_0663 => (S)-3-methyl-2-oxopentanoate + L-glutamate  (cytoplasm)
   Genes: G8BQZ4_TETPH

141. aspartate transaminase (No2)
   pmet_r_0216 + 8.6266e-07 prot_G8BW78 => L-glutamate + oxaloacetate  (cytoplasm)
   Genes: G8BW78_TETPH

142. histidinol-phosphatase (No1)
   H2O + L-histidinol phosphate + 6.6138e-07 prot_G8BN21 => L-histidinol + phosphate  (cytoplasm)
   Genes: G8BN21_TETPH

143. histidinol dehydrogenase (No1)
   H2O + L-histidinol + 2 NAD + 7.9365e-06 prot_G8BU80 => 3 H+ + L-histidine + 2 NADH  (cytoplasm)
   Genes: G8BU80_TETPH

Subsystem: Biosynthesis of amino acids